Organism: Bradyrhizobium canariense. Proteins placed by automatic annotation (unreviewed entries).

Sub-pathway: L-glutamate from L-proline
Step 2 of 2: L-glutamate gamma-semialdehyde dehydrogenase (EC 1.2.1.88); proline dehydrogenase (EC 1.5.5.2). Genes: SAMN05444158_4117 (A0A1H1X2I4)
  L-glutamate 5-semialdehyde + NAD(+) + H2O = L-glutamate + NADH + 2 H(+) [RHEA:30235]
  L-proline + a quinone = (S)-1-pyrroline-5-carboxylate + a quinol + H(+) [RHEA:23784]

Pathway: L-proline degradation into L-glutamate (amino-acid degradation) in Bradyrhizobium canariense.
